Reactions with no subsystem in Selenomonas bovis DSM 23594
Subsystem of AGORA2 Selenomonas bovis DSM 23594, a genome-scale metabolic model of Selenomonas bovis DSM 23594, version 2.01. It holds 13 reactions and 4 genes.

- ADP [cytosol] + 4 proton [periplasm] + hydrogenphosphate [cytosol] -> ATP [cytosol] + Water [cytosol] + 3 proton [cytosol]. ATP synthase (four protons for one ATP), periplasmatic, no gene assigned.
- 2 proton [cytosol] + 0.5 O2 [cytosol] + Ubiquinol-8 [cytosol] -> Water [cytosol] + 2 proton [periplasm] + Ubiquinone-8 [cytosol]. cytochrome oxidase bd (ubiquinol-8: 2 protons), periplasmatic, no gene assigned.
- Formate [cytosol] + 3 proton [cytosol] + Ubiquinone-8 [cytosol] -> Carbon dioxide [cytosol] + 2 proton [periplasm] + Ubiquinol-8 [cytosol]. formate dehydrogenase (quinone-8: 2 protons), periplasmatic, no gene assigned.
- Reduced ferredoxin -> Oxidized ferredoxin + Hydrogen in the cytosol. hydrogen:ferredoxin oxidoreductase (EC 1.12.7.2), no gene assigned.
- Hydrogen [cytosol] + 2 proton [cytosol] + Ubiquinone-8 [cytosol] -> 2 proton [periplasm] + Ubiquinol-8 [cytosol]. hydrogenase (ubiquinone-8: 2 protons), periplasmatic, no gene assigned.
- Hydrogen [cytosol] + 2 proton [cytosol] + Menaquinone 8 [cytosol] -> 2 proton [periplasm] + Menaquinol 8 [cytosol]. Hydrogenase (menaquinone8: 2 protons), periplasmatic, no gene assigned.
- 2 proton [cytosol] + Menaquinol 8 [cytosol] + 0.5 O2 [cytosol] -> Water [cytosol] + 2 proton [periplasm] + Menaquinone 8 [cytosol]. cytochrome oxidase bd (menaquinol-8: 2 protons), periplasmatic, no gene assigned.
- proton + Menaquinone 8 + Nicotinamide adenine dinucleotide - reduced -> Menaquinol 8 + Nicotinamide adenine dinucleotide in the cytosol. NADH dehydrogenase (menaquinone-8 & 0 protons) (EC 1.6.5.3), encoded by F599_RS0104335 or F599_RS0112095.
- 0.0030965 10-Formyltetrahydrofolate + 0.0030965 2-Demethylmenaquinone 8 + 0.0030965 5-Methyltetrahydrofolate + 0.0030965 acyl carrier protein + 0.025011 Peptidoglycan polymer (n subunits) + 0.0030965 Adenosylcobalamin + 0.42793 L-alanine + 0.0030965 S-Adenosyl-L-methionine + 0.2467 L-arginine + 0.20083 L-asparagine + 0.20083 L-aspartate + 40.1102 ATP + 0.0030965 calcium(2+) + 0.0030965 Chloride + 0.010648 cardiolipin (tetraoctadecanoyl, n-C18:0) + 0.010648 cardiolipin (14-methyl-hexadecanoyl, anteiso-C17) + 0.010648 cardiolipin (15-methyl-hexadecanoyl, iso-C17) + 0.0030965 Coenzyme A + 0.0030965 Co2+ + 0.025011 core oligosaccharide lipid A + 0.084104 CTP + 0.0030965 Cu2+ + 0.076147 L-cysteine + 0.013072 dATP + 0.018967 dCTP + 0.018967 dGTP + DNA replication + 0.02504 dTDP-L-rhamnose + 0.013072 dTTP + 0.0030965 Flavin adenine dinucleotide oxidized + 0.0030965 Fe2+ + 0.0030965 Fe3+ + 0.21909 L-glutamine + 0.21909 L-glutamate + 0.50987 Glycine + 0.0030965 Reduced glutathione + 0.13541 GTP + 35.5403 Water + 0.079264 L-histidine + 0.2418 L-isoleucine + 0.0030965 potassium + 0.02504 KDO(2)-lipid IV(A) with laurate + 0.37539 L-leucine + 0.28544 L-lysine + 0.1278 L-methionine + 0.0030965 magnesium + 0.0030965 Mn2+ + 0.0030965 Menaquinone 8 + 0.0030965 Nicotinamide adenine dinucleotide + 0.0030965 Nicotinamide adenine dinucleotide phosphate + 0.010648 phosphatidylethanolamine (dioctadecanoyl, n-C18:0) + 0.010648 Phosphatidylethanolamine (14-methyl-hexadecanoyl, anteiso-C17) + 0.010648 Phosphatidylethanolamine (15-methyl-hexadecanoyl, iso-C17) + 0.010648 Phosphatidylglycerol (dioctadecanoyl, n-C18:0) + 0.010648 Phosphatidylglycerol (14-methyl-hexadecanoyl, anteiso-C17) + 0.010648 Phosphatidylglycerol (15-methyl-hexadecanoyl, iso-C17) + 0.15452 L-phenylalanine + 0.0030965 Protoheme + 0.18435 L-proline + Protein biosynthesis + 0.0030965 Putrescine + 0.0030965 Pyridoxal 5-phosphate + 0.0030965 Ubiquinone-8 + 0.0030965 Riboflavin + RNA transcription + 0.17946 L-serine + 0.0030965 Siroheme + 0.0030965 sulfate + 0.0030965 Spermidine + 0.0030965 5,6,7,8-Tetrahydrofolate + 0.0030965 Thiamine diphosphate + 0.21107 L-threonine + 0.047202 L-tryptophan + 0.12068 L-tyrosine + 0.025011 Undecaprenyl diphosphate + 0.090832 UTP + 0.35223 L-valine + 0.0030965 Zinc -> 0.025011 Peptidoglycan polymer (n-1 subunits) + 40 ADP + 0.0030965 apoprotein + Produced biomass + 0.0030965 Cobinamide + 0.0030965 5,6-Dimethylbenzimidazole + 40 proton + 39.9969 hydrogenphosphate + 0.48459 Diphosphate in the cytosol. bio1, no gene assigned.
- 2-Demethylmenaquinone 8 + Hydrogen -> 2-Demethylmenaquinol 8 in the cytosol. Hydrogenase (Demethylmenaquinone-8: 2 protons) (EC 1.12.99.6), encoded by F599_RS0103605 and F599_RS0103600.
- proton + Nicotinamide adenine dinucleotide - reduced + Ubiquinone-8 -> Nicotinamide adenine dinucleotide + Ubiquinol-8 in the cytosol. NADH dehydrogenase (ubiquinone-8 ) (EC 1.6.5.3), encoded by F599_RS0112095 or F599_RS0104335.
- 4.5 proton [cytosol] + Nicotinamide adenine dinucleotide - reduced [cytosol] + Ubiquinone-8 [cytosol] -> 3.5 proton [periplasm] + Nicotinamide adenine dinucleotide [cytosol] + Ubiquinol-8 [cytosol]. NADH dehydrogenase (ubiquinone-8 & 3.5 protons), periplasmatic, no gene assigned.
- 2-Demethylmenaquinone 8 + proton + Nicotinamide adenine dinucleotide - reduced -> 2-Demethylmenaquinol 8 + Nicotinamide adenine dinucleotide in the cytosol. NADH dehydrogenase (demethylmenaquinone-8 & 0 protons) (EC 1.6.5.3), encoded by F599_RS0112095 or F599_RS0104335.

Genes: F599_RS0103605, F599_RS0103600, F599_RS0104335, F599_RS0112095